Heme O biosynthesis in Pseudidiomarina salinarum

Class: Porphyrin-containing compound metabolism. Proteins placed by automatic annotation (unreviewed entries).

Sub-pathway: heme O from protoheme
Step 1 of 1: heme o synthase (EC 2.5.1.141). Genes: cyoE (IDSA_06365, A0A094ITU7)
  heme b + (2E,6E)-farnesyl diphosphate + H2O = Fe(II)-heme o + diphosphate [RHEA:28070]
